Urea degradation in Janthinobacterium agaricidamnosum

Class: Nitrogen metabolism. Proteins placed by automatic annotation (unreviewed entries).

Sub-pathway: CO(2) and NH(3) from urea (urease route)
Step 1 of 1: urease (EC 3.5.1.5). Genes: ureA (D9M09_16530, A0A3G2EB48), ureB (D9M09_16525, A0A3G2EB85), ureC (D9M09_16520, A0A3G2EBE9)
  urea + 2 H2O + H(+) = hydrogencarbonate + 2 NH4(+) [RHEA:20557]
